23S rRNA modification in arsenite-oxidising bacterium NT-25

Genome GCA_902502875.2 (Alphaproteobacteria); 7 of 12 orthologous groups present.

- RlmE, 23S rRNA U2552 (ribose-2'-O)-methylase RlmE/FtsJ (COG0293; EC 2.1.1.166): RNT25_00783 (CAD6600671.1, 241 aa)
- RlmH, 23S rRNA pseudoU1915 N3-methylase RlmH (COG1576; EC 2.1.1.177): RNT25_03491 (CAD6617912.1, 160 aa)
- RlmJ, 23S rRNA A2030 N6-methylase RlmJ (COG2961; EC 2.1.1.266): RNT25_01540 (CAD6604170.1, 288 aa)
- RlmK, 23S rRNA G2069 N7-methylase RlmK or C1962 C5-methylase RlmI (COG1092; EC 2.1.1.264): RNT25_00422 (CAD6596946.1, 362 aa)
- RlmN, 23S rRNA A2503 and tRNA A37 adenine C2-methylase RlmN (COG0820; EC 2.1.1.192): RNT25_03811 (CAD6619434.1, 412 aa)
- RlhA, 23S rRNA C2501 and tRNA U34 5'-hydroxylation protein RlhA/YrrN/YrrO (COG0826): RNT25_03336 (CAD6617305.1, 325 aa), RNT25_03337 (CAD6617309.1, 310 aa)
- RluA, 23S rRNA- or tRNA-specific pseudouridine synthase RluA (COG0564; EC 5.4.99.28;EC 5.4.99.29): RNT25_02087 (CAD6608163.1, 329 aa), RNT25_02901 (CAD6615575.1, 341 aa)
Not found in this genome: RlmF (COG3129), RlmL (COG0116), RlmM (COG2933), MrnC (COG1939), YhaM (COG3481)
